MapMan bin: External stimuli response > salinity > gibberellin-abscisic acid signalling pathways crosstalk
Species: Zoysia japonica ssp. nagirizaki
Database: MapMan bin assignment (PLAZA 5.0)
Identifier: 26.6.2
Parent bin: External stimuli response > salinity
Child terms with annotated genes: External stimuli response > salinity > gibberellin-abscisic acid signalling pathways crosstalk > transcription factor (DELLA) (3); External stimuli response > salinity > gibberellin-abscisic acid signalling pathways crosstalk > ubiquitin protein ligase (XERICO) (5)

External stimuli response > salinity > gibberellin-abscisic acid signalling pathways crosstalk > transcription factor (DELLA) (3):
Zjn_sc00013.1.g01680.1.am.mk, Zjn_sc00014.1.g01600.1.am.mk, Zjn_sc00036.1.g00820.1.am.mk

External stimuli response > salinity > gibberellin-abscisic acid signalling pathways crosstalk > ubiquitin protein ligase (XERICO) (5):
Zjn_sc00018.1.g02540.1.am.mk, Zjn_sc00015.1.g04700.1.am.mk, Zjn_sc00106.1.g00240.1.am.mk, Zjn_sc03595.1.g00010.1.am.mk, Zjn_sc00039.1.g00060.1.sm.mk
